Pyruvate fermentation in Leptotrichia hofstadii

Class: Fermentation. Proteins placed by automatic annotation (unreviewed entries).

Sub-pathway: formate from pyruvate
Step 1 of 1: formate C-acetyltransferase (EC 2.3.1.54). Genes: pflB (JCM16775_2143, A0A510JJE4)
  formate + acetyl-CoA = pyruvate + CoA [RHEA:11844]
